Heme synthesis in Lactobacillus versmoldensis DSM 14857 KCTC 3814
Subsystem of AGORA2 Lactobacillus versmoldensis DSM 14857 KCTC 3814, a genome-scale metabolic model of Lactobacillus versmoldensis DSM 14857 KCTC 3814, version 2.01. It holds 5 reactions and 6 genes.
Reactions are grouped by the subsystem they have in other AGORA2 strains.

reaction | equation | compartment | EC | gene rule | PMID
Ferrochelatase, Cytosol | Fe2+ + Protoporphyrin → 2 H+ + Protoheme | cytoplasm | - | FC27_RS05170 or FC27_RS10395 | -
glutamate-1-semialdehyde aminotransferase | L-Glutamate 1-semialdehyde ⇌ 5-Amino-4-oxopentanoate | cytoplasm | 5.4.3.8 | FC27_RS01945 | -
Porphobilinogen Synthase | 2 5-Amino-4-oxopentanoate → 2 H2O + H+ + Porphobilinogen | cytoplasm | 4.2.1.24 | FC27_RS01950 | -
Hydroxymethylbilane Synthase | H2O + 4 Porphobilinogen → Hydroxymethylbilane + 4 Ammonium | cytoplasm | 2.5.1.61, 4.3.1.8 | FC27_RS01955 | -
Uroporphyrinogen-Iii Synthase | Hydroxymethylbilane → H2O + Uroporphyrinogen III | cytoplasm | 4.2.1.75 | FC27_RS02005 | -